Cobalamin transport and metabolism - Thalassotalea fonticola
KEGG pathway tft04980
Organism: Thalassotalea fonticola (Prokaryotes > Bacteria > other Gammaproteobacteria > Thalassotalea)
Projected from a reference pathway through KEGG orthologs, so not all of it need apply to this organism.
Only part of this genome's gene assignments is listed here.
Class: Organismal Systems > Digestive system

Genes
  metH (RI844_18645): 5-methyltetrahydrofolate--homocysteine methyltransferase [K00548; EC 2.1.1.13]
